Organism: Homo sapiens
Evidence: text mining, prediction, high-throughput screens or automatic expansion of pathway diagrams; not curated as such by hand

Text-mined or predicted regulation:
- Transcription factors without a cited paper, each regulates transcription of [this gene product]: CTCF, E2F1 [PAZAR, DoRothEA confidence D]

Target: NXF5
Identifier: Q9H1B4
Protein name: Nuclear RNA export factor 5